Riboflavin metabolism in Cyanobacterium stanieri (strain ATCC 29140 / PCC 7202)
Subsystem of Path2Models BMID000000142071, a genome-scale metabolic model of Cyanobacterium stanieri (strain ATCC 29140 / PCC 7202). It holds 9 reactions and 5 genes.
The model assigns no subsystems; reactions are grouped by the KEGG pathway of their KEGG reaction, so a group may be only a fragment of its pathway. Arrows are two-way because the pipeline did not curate directions.

1. ATP:FMN adenylyltransferase (MNXR55426_i), EC 2.7.7.2
   H(+) + ATP + flavin mononucleotide <=> diphosphate(3-) + FAD  (intracellular)
   Genes: Cyast_0966

2. GTP 7,8-8,9-dihydrolase (diphosphate-forming) (MNXR2835_i), EC 3.5.4.25
   3 H2O + GTP <=> 2 H(+) + diphosphate(3-) + formate + 2,5-diamino-4-hydroxy-6-(5-phosphonatoribosylamino)pyrimidine(3-)  (intracellular)
   Genes: Cyast_1415

3. 2,5-Diamino-6-hydroxy-4-(5-phosphoribosylamino)-pyrimidine 2-aminohydrolase (MNXR1583_i), EC 3.5.4.26
   H(+) + H2O + 2,5-diamino-4-hydroxy-6-(5-phosphonatoribosylamino)pyrimidine(3-) <=> NH4(+) + 5-amino-6-(5-phospho-D-ribosylamino)uracil  (intracellular)
   Genes: Cyast_0214

4. 5-amino-6-(5-phosphoribitylamino)uracil:NADP+ 1'-oxidoreductase (MNXR745_i), EC 1.1.1.193
   H(+) + 5-amino-6-(5-phospho-D-ribosylamino)uracil + NADPH <=> 5-amino-6-(5-phospho-D-ribitylamino)uracil + NADP(+)  (intracellular)
   Genes: Cyast_0214

5. D-ribulose 5-phosphate formate-lyase (L-3,4-dihydroxybutan-2-one 4-phosphate-forming) (MNXR55201_i), EC 4.1.99.12
   H(+) + 1-deoxy-L-glycero-tetrulose 4-phosphate + formate <=> D-ribulose 5-phosphate(2-)  (intracellular)
   Genes: Cyast_1415

6. ATP:riboflavin 5'-phosphotransferase (MNXR55877_i), EC 2.7.1.26
   H(+) + flavin mononucleotide + ADP <=> riboflavin + ATP  (intracellular)
   Genes: Cyast_0966

7. 6,7-Dimethyl-8-(1-D-ribityl)lumazine:6,7-dimethyl-8-(1-D-ribityl)lumazine 2,3-butanediyltransferase (MNXR4584_i), EC 2.5.1.9
   H(+) + riboflavin + 5-amino-6-(D-ribitylamino)uracil <=> H(+) + 2 6,7-dimethyl-8-(1-D-ribityl)lumazine  (intracellular)
   Genes: Cyast_0049

8. 5-amino-6-(D-ribitylamino)uracil butanedionetransferase (MNXR55878_i), EC 2.5.1.78, 2.5.1.9
   H(+) + 6,7-dimethyl-8-(1-D-ribityl)lumazine + 2 H2O + phosphate <=> H(+) + 1-deoxy-L-glycero-tetrulose 4-phosphate + 5-amino-6-(D-ribitylamino)uracil  (intracellular)
   Genes: Cyast_2257

9. CTP:riboflavin 5'-phosphotransferase (MNXR57281_i), EC 2.7.1.161
   H(+) + CDP + flavin mononucleotide <=> riboflavin + CTP(3-)  (intracellular)
   Genes: Cyast_0966